33028.46 (emmamglass/ProbioticsAndWomensHealth): Xylene degradation
Organism: Staphylococcus saccharolyticus
3 reactions and 2 genes.
The model file names no subsystems; reactions are grouped by the subsystem or pathway that their identifiers have in BiGG, VMH, KEGG or MetaCyc, so a group may be only a fragment of its pathway.
Gene identifiers with a prefix, such as scar:DWB96_08425, appear to be sequence matches in KEGG and can belong to other species.

reaction | equation | compartment | EC | gene rule | PMID
rxn03607_c: 4-Methylcatechol:oxygen 2,3-oxidoreductase(decyclizing) | O2 + 4-Methylcatechol → 2-Hydroxy-5-methyl-cis,cis-muconic semialdehyde + H+ | cytosol | 1.13.11.2 | scar:DWB96_08425 | -
rxn02861_c: 3-Methylcatechol:oxygen 2,3-oxidoreductase(decyclizing) | O2 + 3-Methylcatechol → 2-Hydroxy-6-oxo-hept-2,4-dienoate + H+ | cytosol | 1.13.11.2 | scar:DWB96_08425 | -
rxn03690_c: 2-Hydroxy-5-Methyl-Cis,Cis-Muconate 2-Oxo-5-Methyl-Cis-Muconate Isomerase | 2-Hydroxy-5-methyl-cis,cis-muconate ⇌ 2-Oxo-5-methyl-cis-muconate | cytosol | 5.3.2.- | ser:SERP0934 | -